# Quorum sensing - Neopusillimonas aestuarii
KEGG pathway pud02024
Organism: Neopusillimonas aestuarii (Prokaryotes > Bacteria > Betaproteobacteria > Neopusillimonas)
Derived from the reference map by orthology, which does not show that the pathway is active here.
Only part of this genome's gene assignments is listed here.
Class: Cellular Processes > Cellular community - prokaryotes

Quorum sensing (QS) is a regulatory system that allows bacteria to share information about cell density and adjust gene expression accordingly. All QS bacteria produce and release chemical signal molecules called autoinducers (AIs) that increase in concentration as a function of cell density. The most commonly studied AIs belong to one of the following three categories: acylated homoserine lactones, also referred to as AI-1, used by Gram-negative bacteria; peptide signals, used by Gram-positive bacteria; and AI-2, used by both Gram-negative and Gram-positive bacteria. QS can be divided into at least 4 steps: production of AIs by the bacterial cell; release of AIs, either actively or passively, into the surrounding environment; recognition of AIs by specific receptors; and leading to changes in gene regulation once they exceed a threshold concentration. The processes controlled by QS include virulence, competence, conjugation, antibiotic production, motility, sporulation, and biofilm formation.

[Genes]
* ribA (G9Q38_08785): GTP cyclohydrolase II [K01497; EC 3.5.4.25]
* G9Q38_00835: glutamate decarboxylase [K01580; EC 4.1.1.15]
* aroG (G9Q38_12415): 3-deoxy-7-phosphoheptulonate synthase AroG [K01626; EC 2.5.1.54]
* G9Q38_05190: anthranilate synthase component I [K01657; EC 4.1.3.27]
* G9Q38_05185: aminodeoxychorismate/anthranilate synthase component II [K01658; EC 4.1.3.27]
* G9Q38_04030: acyl--CoA ligase [K01897; EC 6.2.1.3]
* G9Q38_05755: long-chain fatty acid--CoA ligase [K01897; EC 6.2.1.3]
* G9Q38_14805: long-chain fatty acid--CoA ligase [K01897; EC 6.2.1.3]
* G9Q38_00355: ABC transporter ATP-binding protein [K01995]
* G9Q38_00725: ABC transporter ATP-binding protein [K01995]
* G9Q38_00975: ABC transporter ATP-binding protein [K01995]
* G9Q38_01345: ABC transporter ATP-binding protein [K01995]
* G9Q38_01760: ABC transporter ATP-binding protein [K01995]
* G9Q38_02295: ABC transporter ATP-binding protein [K01995]
* G9Q38_02455: ABC transporter ATP-binding protein [K01995]
* G9Q38_02520: ABC transporter ATP-binding protein [K01995]
* G9Q38_03190: ABC transporter ATP-binding protein [K01995]
* G9Q38_03235: ABC transporter ATP-binding protein [K01995]
* G9Q38_04015: ABC transporter ATP-binding protein [K01995]
* G9Q38_04140: ABC transporter ATP-binding protein [K01995]
* G9Q38_04355: ABC transporter ATP-binding protein [K01995]
* G9Q38_04405: ABC transporter ATP-binding protein [K01995]
* G9Q38_04495: ABC transporter ATP-binding protein [K01995]
* G9Q38_04590: ABC transporter ATP-binding protein [K01995]
* G9Q38_05000: ABC transporter ATP-binding protein [K01995]
* G9Q38_05270: ABC transporter ATP-binding protein [K01995]
* G9Q38_05820: ATP-binding cassette domain-containing protein [K01995]
* G9Q38_06725: ABC transporter ATP-binding protein [K01995]
* G9Q38_07940: branched-chain amino acid ABC transporter ATP-binding protein/permease [K01995, K01998]
* G9Q38_10745: ABC transporter ATP-binding protein [K01995]
* G9Q38_12140: ABC transporter ATP-binding protein [K01995]
* G9Q38_13155: ABC transporter ATP-binding protein [K01995]
* G9Q38_13335: ABC transporter ATP-binding protein [K01995]
* G9Q38_13385: ABC transporter ATP-binding protein [K01995]
* G9Q38_13535: ABC transporter ATP-binding protein [K01995]
* G9Q38_00350: ABC transporter ATP-binding protein [K01996]
* G9Q38_00720: ABC transporter ATP-binding protein [K01996]
* G9Q38_00970: ABC transporter ATP-binding protein [K01996]
* G9Q38_01340: ABC transporter ATP-binding protein [K01996]
* G9Q38_01755: ABC transporter ATP-binding protein [K01996]
* G9Q38_02290: ABC transporter ATP-binding protein [K01996]
* G9Q38_02450: ABC transporter ATP-binding protein [K01996]
* G9Q38_02515: ABC transporter ATP-binding protein [K01996]
* G9Q38_03185: ABC transporter ATP-binding protein [K01996]
* G9Q38_03230: ABC transporter ATP-binding protein [K01996]
* G9Q38_04020: ABC transporter ATP-binding protein [K01996]
* G9Q38_04145: ABC transporter ATP-binding protein [K01996]
* G9Q38_04350: ABC transporter ATP-binding protein [K01996]
* G9Q38_04410: ABC transporter ATP-binding protein [K01996]
* G9Q38_04500: ABC transporter ATP-binding protein [K01996]
* G9Q38_04595: ABC transporter ATP-binding protein [K01996]
* G9Q38_05005: ABC transporter ATP-binding protein [K01996]
* G9Q38_05275: ABC transporter ATP-binding protein [K01996]
* G9Q38_05825: ABC transporter ATP-binding protein [K01996]
* G9Q38_06720: ABC transporter ATP-binding protein [K01996]
* G9Q38_07945: ABC transporter ATP-binding protein [K01996]
* G9Q38_07950: ATP-binding cassette domain-containing protein [K01996]
* G9Q38_10740: ABC transporter ATP-binding protein [K01996]
* G9Q38_12135: ABC transporter ATP-binding protein [K01996]
* G9Q38_13150: ABC transporter ATP-binding protein [K01996]
* G9Q38_13330: ABC transporter ATP-binding protein [K01996]
* G9Q38_13390: ABC transporter ATP-binding protein [K01996]
* G9Q38_13530: ABC transporter ATP-binding protein [K01996]
* G9Q38_00365: branched-chain amino acid ABC transporter permease [K01997]
* G9Q38_00735: branched-chain amino acid ABC transporter permease [K01997]
* G9Q38_00985: branched-chain amino acid ABC transporter permease [K01997]
* G9Q38_01355: branched-chain amino acid ABC transporter permease [K01997]
* G9Q38_01765: ABC transporter permease [K01997, K01998]
* G9Q38_02305: branched-chain amino acid ABC transporter permease [K01997]
* G9Q38_02465: branched-chain amino acid ABC transporter permease [K01997]
* G9Q38_02535: branched-chain amino acid ABC transporter permease [K01997]
* G9Q38_03200: branched-chain amino acid ABC transporter permease [K01997]
* G9Q38_03245: branched-chain amino acid ABC transporter permease [K01997]
* G9Q38_04005: branched-chain amino acid ABC transporter permease [K01997]
* G9Q38_04130: branched-chain amino acid ABC transporter permease [K01997]
* G9Q38_04365: branched-chain amino acid ABC transporter permease [K01997]
* G9Q38_04395: branched-chain amino acid ABC transporter permease [K01997]
* G9Q38_04490: ABC transporter permease [K01997, K01998]
* G9Q38_04580: branched-chain amino acid ABC transporter permease [K01997]
* G9Q38_04990: branched-chain amino acid ABC transporter permease [K01997]
* G9Q38_05260: branched-chain amino acid ABC transporter permease [K01997]
* G9Q38_05810: branched-chain amino acid ABC transporter permease [K01997]
* G9Q38_06735: branched-chain amino acid ABC transporter permease [K01997]
* G9Q38_07935: branched-chain amino acid ABC transporter permease [K01997]
* G9Q38_10755: branched-chain amino acid ABC transporter permease [K01997]
* G9Q38_12150: branched-chain amino acid ABC transporter permease [K01997]
* G9Q38_13165: branched-chain amino acid ABC transporter permease [K01997]
* G9Q38_13345: branched-chain amino acid ABC transporter permease [K01997]
* G9Q38_13375: branched-chain amino acid ABC transporter permease [K01997]
* G9Q38_13540: ABC transporter permease [K01997, K01998]
* G9Q38_14815: branched-chain amino acid ABC transporter permease [K01997]
* G9Q38_00360: branched-chain amino acid ABC transporter permease [K01998]
* G9Q38_00730: branched-chain amino acid ABC transporter permease [K01998]
* G9Q38_01350: branched-chain amino acid ABC transporter permease [K01998]
* G9Q38_02300: branched-chain amino acid ABC transporter permease [K01998]
* G9Q38_02460: branched-chain amino acid ABC transporter permease [K01998]
* G9Q38_02530: branched-chain amino acid ABC transporter permease [K01998]
* G9Q38_03195: branched-chain amino acid ABC transporter permease [K01998]
* G9Q38_03240: branched-chain amino acid ABC transporter permease [K01998]
* G9Q38_04010: branched-chain amino acid ABC transporter permease [K01998]
* G9Q38_04135: branched-chain amino acid ABC transporter permease [K01998]
* G9Q38_04360: branched-chain amino acid ABC transporter permease [K01998]
* G9Q38_04400: branched-chain amino acid ABC transporter permease [K01998]
* G9Q38_04585: branched-chain amino acid ABC transporter permease [K01998]
* G9Q38_04995: branched-chain amino acid ABC transporter permease [K01998]
* G9Q38_05265: branched-chain amino acid ABC transporter permease [K01998]
* G9Q38_05815: branched-chain amino acid ABC transporter permease [K01998]
* G9Q38_06730: branched-chain amino acid ABC transporter permease [K01998]
* G9Q38_10750: branched-chain amino acid ABC transporter permease [K01998]
* G9Q38_12145: branched-chain amino acid ABC transporter permease [K01998]
* G9Q38_13160: branched-chain amino acid ABC transporter permease [K01998]
* G9Q38_13340: branched-chain amino acid ABC transporter permease [K01998]
* G9Q38_13380: branched-chain amino acid ABC transporter permease [K01998]
* G9Q38_00370: ABC transporter substrate-binding protein [K01999]
* G9Q38_00740: amino acid ABC transporter substrate-binding protein [K01999]
* G9Q38_00990: branched-chain amino acid ABC transporter substrate-binding protein [K01999]
* G9Q38_01270: ABC transporter substrate-binding protein [K01999]
* G9Q38_01360: ABC transporter substrate-binding protein [K01999]
* G9Q38_01770: ABC transporter substrate-binding protein [K01999]
* G9Q38_01785: ABC transporter substrate-binding protein [K01999]
* G9Q38_01980: ABC transporter substrate-binding protein [K01999]
* G9Q38_02310: ABC transporter substrate-binding protein [K01999]
* G9Q38_02470: ABC transporter substrate-binding protein [K01999]
* G9Q38_02525: ABC transporter substrate-binding protein [K01999]
* G9Q38_03055: ABC transporter substrate-binding protein [K01999]
* G9Q38_03250: ABC transporter substrate-binding protein [K01999]
* G9Q38_04000: ABC transporter substrate-binding protein [K01999]
* G9Q38_04150: amino acid ABC transporter substrate-binding protein [K01999]
* G9Q38_04370: ABC transporter substrate-binding protein [K01999]
* G9Q38_04390: ABC transporter substrate-binding protein [K01999]
* G9Q38_04485: ABC transporter substrate-binding protein [K01999]
* G9Q38_04575: ABC transporter substrate-binding protein [K01999]
* G9Q38_04650: ABC transporter substrate-binding protein [K01999]
* G9Q38_04985: amino acid ABC transporter substrate-binding protein [K01999]
* G9Q38_05235: ABC transporter substrate-binding protein [K01999]
* G9Q38_05310: ABC transporter substrate-binding protein [K01999]
* G9Q38_05805: amino acid ABC transporter substrate-binding protein [K01999]
* G9Q38_06740: ABC transporter substrate-binding protein [K01999]
* G9Q38_09490: ABC transporter substrate-binding protein [K01999]
* G9Q38_09900: ABC transporter substrate-binding protein [K01999]
* G9Q38_10240: ABC transporter substrate-binding protein [K01999]
* G9Q38_10270: ABC transporter substrate-binding protein [K01999]
* G9Q38_10760: ABC transporter substrate-binding protein [K01999]
* G9Q38_11415: ABC transporter substrate-binding protein [K01999]
* G9Q38_12155: ABC transporter substrate-binding protein [K01999]
* G9Q38_13140: ABC transporter substrate-binding protein [K01999]
* G9Q38_13370: ABC transporter substrate-binding protein [K01999]
* G9Q38_13545: ABC transporter substrate-binding protein [K01999]
* G9Q38_14820: ABC transporter substrate-binding protein [K01999]
* G9Q38_15015: ABC transporter substrate-binding protein [K01999]
* G9Q38_11995: ABC transporter substrate-binding protein [K02055]
* flhC (G9Q38_08545): flagellar transcriptional activator FlhC [K02402]
* flhD (G9Q38_08540): flagellar transcriptional activator FlhD [K02403]
* secA (G9Q38_13900): preprotein translocase subunit SecA [K03070; EC 7.4.2.8]
* secB (G9Q38_05440): preprotein translocase subunit SecB [K03071]
* secE (G9Q38_03490): preprotein translocase subunit SecE [K03073]
* secG (G9Q38_07740): preprotein translocase subunit SecG [K03075]
* secY (G9Q38_03095): preprotein translocase subunit SecY [K03076]
* ffh (G9Q38_14640): signal recognition particle protein [K03106; EC 3.6.5.4]
* ftsY (G9Q38_14370): fused signal recognition particle receptor [K03110]
* yajC (G9Q38_06600): preprotein translocase subunit YajC [K03210]
* yidC (G9Q38_03635): YidC/Oxa1 family membrane protein insertase [K03217]
* hfq (G9Q38_12210): host factor-I protein [K03666]
* ribD (G9Q38_06175): bifunctional diaminohydroxyphosphoribosylaminopyrimidine deaminase/5-amino-6-(5-phosphoribosylamino)uracil reductase RibD [K11752; EC 3.5.4.26, 1.1.1.193]
